Organism: Ooceraea biroi. Proteins placed by automatic annotation (unreviewed entries).

Sub-pathway: L-glutamate 5-semialdehyde from L-glutamate
Step 2 of 2: glutamate-5-semialdehyde dehydrogenase (EC 1.2.1.41); glutamate 5-kinase (EC 2.7.2.11). Genes: X777_06823 (A0A026WDH3)
  L-glutamate 5-semialdehyde + phosphate + NADP(+) = L-glutamyl 5-phosphate + NADPH + H(+) [RHEA:19541]
  L-glutamate + ATP = L-glutamyl 5-phosphate + ADP [RHEA:14877]

Sub-pathway: L-glutamate 5-semialdehyde from L-ornithine
Step 1 of 1: ornithine aminotransferase (EC 2.6.1.13). Genes: X777_09651 (A0A026W5N0), X777_09652 (A0A026W5V1)
  a 2-oxocarboxylate + L-ornithine = L-glutamate 5-semialdehyde + an L-alpha-amino acid [RHEA:13877]

Sub-pathway: L-proline from L-glutamate 5-semialdehyde
Step 1 of 1: pyrroline-5-carboxylate reductase (EC 1.5.1.2). Genes: X777_03267 (A0A026WNB1)
  L-proline + NAD(+) = (S)-1-pyrroline-5-carboxylate + NADH + 2 H(+) [RHEA:14105]
  L-proline + NADP(+) = (S)-1-pyrroline-5-carboxylate + NADPH + 2 H(+) [RHEA:14109]

Pathway: L-proline biosynthesis (amino-acid biosynthesis) in Ooceraea biroi.
